A KEGG organism pathway
Organism: Selenomonas sp. oral taxon 920 (Prokaryotes > Bacteria > other Bacillota > Selenomonas)
Genes are placed on KEGG's reference pathway by orthology. The organism may not use every step.

## Reaction sequence 1
1) Pantothenate => D-4'-Phosphopantothenate. ATP + Pantothenate <=> ADP + D-4'-Phosphopantothenate (R03018, EC 2.7.1.33). Catalysed by type III pantothenate kinase: BCS37_04195.
2) D-4'-Phosphopantothenate => (R)-4'-Phosphopantothenoyl-L-cysteine. CTP + D-4'-Phosphopantothenate + L-Cysteine <=> CMP + Diphosphate + (R)-4'-Phosphopantothenoyl-L-cysteine (R04231, EC 6.3.2.5). Catalysed by phosphopantothenoylcysteine decarboxylase / phosphopantothenate---cysteine ligase: BCS37_08875.
3) (R)-4'-Phosphopantothenoyl-L-cysteine => Pantetheine 4'-phosphate. (R)-4'-Phosphopantothenoyl-L-cysteine <=> Pantetheine 4'-phosphate + CO2 (R03269, EC 4.1.1.36). Catalysed by phosphopantothenoylcysteine decarboxylase / phosphopantothenate---cysteine ligase: BCS37_08875.
4) Pantetheine 4'-phosphate <=> Dephospho-CoA. ATP + Pantetheine 4'-phosphate <=> Diphosphate + Dephospho-CoA (R03035, EC 2.7.7.3). Catalysed by pantetheine-phosphate adenylyltransferase: BCS37_06880.
5) Dephospho-CoA => CoA. ATP + Dephospho-CoA <=> ADP + CoA (R00130, EC 2.7.1.24). Catalysed by dephospho-CoA kinase: BCS37_09150.

## Further reactions
* L-Valine <=> 3-Methyl-2-oxobutanoic acid. L-Valine + 2-Oxoglutarate <=> 3-Methyl-2-oxobutanoic acid + L-Glutamate (R01214, EC 2.6.1.42). Catalysed by branched-chain amino acid aminotransferase: BCS37_08685.
* CoA + Apo-[acyl-carrier protein] => Acyl-carrier protein + Adenosine 3',5'-bisphosphate. CoA + Apo-[acyl-carrier protein] <=> Adenosine 3',5'-bisphosphate + Acyl-carrier protein (R01625, EC 2.7.8.7). Catalysed by holo-[acyl-carrier protein] synthase: BCS37_08695.
* Pyruvate => (S)-2-Acetolactate. (S)-2-Acetolactate + CO2 <=> 2 Pyruvate (R00226, EC 2.2.1.6). Catalysed by acetolactate synthase I/II/III large subunit: BCS37_01965, BCS37_08345, BCS37_10040; acetolactate synthase I/III small subunit: BCS37_08340, BCS37_09315.
* (S)-2-Acetolactate => (R)-2,3-Dihydroxy-3-methylbutanoate. (R)-2,3-Dihydroxy-3-methylbutanoate + NADP+ <=> (S)-2-Acetolactate + NADPH + H+ (R04439, EC 1.1.1.86). Catalysed by ketol-acid reductoisomerase: BCS37_09310.
* (R)-2,3-Dihydroxy-3-methylbutanoate => 3-Methyl-2-oxobutanoic acid. (R)-2,3-Dihydroxy-3-methylbutanoate <=> 3-Methyl-2-oxobutanoic acid + H2O (R04441, EC 4.2.1.9). Catalysed by dihydroxy-acid dehydratase: BCS37_05265.
* 3-Ureidopropionate => beta-Alanine. 3-Ureidopropionate + H2O <=> beta-Alanine + CO2 + Ammonia (R00905, EC 3.5.1.6). Catalysed by beta-ureidopropionase / N-carbamoyl-L-amino-acid hydrolase: BCS37_10875.
* Pantetheine => Pantetheine 4'-phosphate. ATP + Pantetheine <=> ADP + Pantetheine 4'-phosphate (R02971, EC 2.7.1.33). Catalysed by type III pantothenate kinase: BCS37_04195.
* N-((R)-Pantothenoyl)-L-cysteine => (R)-4'-Phosphopantothenoyl-L-cysteine. ATP + N-((R)-Pantothenoyl)-L-cysteine <=> ADP + (R)-4'-Phosphopantothenoyl-L-cysteine (R04391, EC 2.7.1.33). Catalysed by type III pantothenate kinase: BCS37_04195.

## Compounds on the reference map, across all species
CoA; Pyruvate; L-Aspartate; Adenosine 3',5'-bisphosphate; L-Cysteine; beta-Alanine; Uracil; 3-Methyl-2-oxobutanoic acid; L-Valine; Acyl-carrier protein; 5,6-Dihydrouracil; (R)-Pantoate; Spermine; Pantetheine; Pantothenate; Dephospho-CoA; 2-Dehydropantoate; (R)-4-Dehydropantoate; (R)-3,3-Dimethylmalate; Pantetheine 4'-phosphate; 3-Ureidopropionate; D-4'-Phosphopantothenate; Apo-[acyl-carrier protein]; N-((R)-Pantothenoyl)-L-cysteine; (R)-2,3-Dihydroxy-3-methylbutanoate; (R)-4'-Phosphopantothenoyl-L-cysteine; 3-Aminopropanal; Pantothenol; (S)-2-Acetolactate; (R)-4-Phosphopantoate

The pathway described above: Pantothenate and CoA biosynthesis - Selenomonas sp. oral taxon 920
KEGG pathway selt00770
Class: Metabolism > Metabolism of cofactors and vitamins

## Modules complete in this genome
* Valine/isoleucine biosynthesis, pyruvate => valine / 2-oxobutanoate => isoleucine (M00019)
* Coenzyme A biosynthesis, pantothenate => CoA (M00120)

## Related pathways
* Glycolysis / Gluconeogenesis; Pyrimidine metabolism; Alanine, aspartate and glutamate metabolism; Cysteine and methionine metabolism; Arginine and proline metabolism; Propanoate metabolism
